One subsystem of Path2Models BMID000000140327, a genome-scale metabolic model of Acyrthosiphon pisum: 1 reaction and 2 genes.
The model assigns no subsystems; reactions are grouped by the KEGG pathway of their KEGG reaction, so a group may be only a fragment of its pathway. Arrows are two-way because the pipeline did not curate directions.

reaction | equation | compartment | EC | gene rule | PMID
(S)-3-Hydroxybutanoyl-CoA hydro-lyase | H2O + crotonoyl-CoA(4-) ⇌ (S)-3-hydroxybutanoyl-CoA(4-) | intracellular | 4.2.1.-, 4.2.1.116, 4.2.1.17, 4.2.1.55 | Echs1 or Mtpalpha | -

Genes: Echs1, Mtpalpha

Subsystem: Aminobenzoate degradation